Organism: Halovivax ruber XH-70. Proteins placed by automatic annotation (unreviewed entries).

Sub-pathway: protoheme from protoporphyrin-IX
Step 1 of 1: protoporphyrin ferrochelatase (EC 4.98.1.1). Genes: hemH (Halru_2942, L0IHQ3)
  heme b + 2 H(+) = protoporphyrin IX + Fe(2+) [RHEA:22584]

Pathway: protoheme biosynthesis (porphyrin-containing compound metabolism) in Halovivax ruber XH-70.
